Organism: Propioniciclava flava. Proteins placed by automatic annotation (unreviewed entries).

Sub-pathway: XMP from IMP
Step 1 of 1: IMP dehydrogenase (EC 1.1.1.205). Genes: guaB (C1706_09980, A0A4Q2EGV6)
  IMP + NAD(+) + H2O = XMP + NADH + H(+) [RHEA:11708]

Pathway: XMP biosynthesis via de novo pathway (purine metabolism) in Propioniciclava flava.
